Organism: Davidia involucrata
Source: MapMan bin assignment (PLAZA 5.0)

Protein factor (2):
Dinv39972, Dinv26824

Protein factor (3):
Dinv28703, Dinv33061, Dinv44015

Protein factor (2):
Dinv11293 Dinv11297

Regulator (4):
Dinv20604, Dinv30385, Dinv37918, Dinv38542

Accessory protein activities (13):
Dinv44932 Dinv16397 Dinv28577 Dinv09538 Dinv32190 Dinv24864 Dinv34672 Dinv15307 Dinv06557 Dinv29084 Dinv30681 Dinv12052 Dinv00535

MapMan bin: RNA processing > pre-mRNA splicing > U2-type-intron-specific major spliceosome > U1 small nuclear ribonucleoprotein particle (snRNP)
Identifier: 16.2.1.1
Parent bin: RNA processing > pre-mRNA splicing > U2-type-intron-specific major spliceosome
Child terms with annotated genes: RNA processing > pre-mRNA splicing > U2-type-intron-specific major spliceosome > U1 small nuclear ribonucleoprotein particle (snRNP) > protein factor (U1-70K) (2); RNA processing > pre-mRNA splicing > U2-type-intron-specific major spliceosome > U1 small nuclear ribonucleoprotein particle (snRNP) > protein factor (U1A) (3); RNA processing > pre-mRNA splicing > U2-type-intron-specific major spliceosome > U1 small nuclear ribonucleoprotein particle (snRNP) > protein factor (U1C) (2); RNA processing > pre-mRNA splicing > U2-type-intron-specific major spliceosome > U1 small nuclear ribonucleoprotein particle (snRNP) > pre-mRNA splicing regulator (DDX5) (4); RNA processing > pre-mRNA splicing > U2-type-intron-specific major spliceosome > U1 small nuclear ribonucleoprotein particle (snRNP) > accessory protein activities (13)
